Organism: Mus musculus (translated from human by orthology)

Regulation collected from pathway and interaction resources:
- Atm (Serine-protein kinase ATM) activates [this gene product] [PhosphoSite, SIGNOR, Sparser, iPTMnet; PMID 33097710]
- Phosphorylation at Ser1002 by Atm [PhosphoSite, SIGNOR, Sparser; PMID 33097710]
- Binding partners, no direction known: Pan3 [BioGRID, HINT, HPRD, IntAct; PMID 24880343, 14583602, 19615732, 33961781]

Target: Pan2
Identifier: Q8BGF7
Protein name: PAN2-PAN3 deadenylation complex catalytic subunit Pan2